Organism: Drechslerella stenobrocha 248. Proteins placed by automatic annotation (unreviewed entries).

Sub-pathway: thiamine phosphate from 4-amino-2-methyl-5-diphosphomethylpyrimidine and 4-methyl-5-(2-phosphoethyl)-thiazole
Step 1 of 1: thiamine phosphate synthase (EC 2.5.1.3); hydroxyethylthiazole kinase (EC 2.7.1.50). Genes: DRE_03533 (W7HUJ2)
  2-(2-carboxy-4-methylthiazol-5-yl)ethyl phosphate + 4-amino-2-methyl-5-(diphosphooxymethyl)pyrimidine + 2 H(+) = thiamine phosphate + CO2 + diphosphate [RHEA:47848]
  2-[(2R,5Z)-2-carboxy-4-methylthiazol-5(2H)-ylidene]ethyl phosphate + 4-amino-2-methyl-5-(diphosphooxymethyl)pyrimidine + 2 H(+) = thiamine phosphate + CO2 + diphosphate [RHEA:47844]
  4-methyl-5-(2-phosphooxyethyl)-thiazole + 4-amino-2-methyl-5-(diphosphooxymethyl)pyrimidine + H(+) = thiamine phosphate + diphosphate [RHEA:22328]
  5-(2-hydroxyethyl)-4-methylthiazole + ATP = 4-methyl-5-(2-phosphooxyethyl)-thiazole + ADP + H(+) [RHEA:24212]

Pathway: thiamine diphosphate biosynthesis (cofactor biosynthesis) in Drechslerella stenobrocha 248.
